Organism: Calidris pygmaea. Proteins placed by automatic annotation (unreviewed entries).

Member: N-acylneuraminate cytidylyltransferase (EC 2.7.7.43). Genes: ENSCPGG00000007826.1 (A0A8C3JPJ6)
  an N-acylneuraminate + CTP = a CMP-N-acyl-beta-neuraminate + diphosphate [RHEA:11344]

Pathway: N-acetylneuraminate metabolism (amino-sugar metabolism) in Calidris pygmaea.
